Organism: Salvia bowleyana
Source: MapMan bin assignment (PLAZA 5.0)

Elongation complex (36):
SalBow1G0402, SalBow4G1317, SalBow5G4285, SalBow1G0300, SalBow3G3906, SalBow4G0362, SalBow3G4365, SalBow5G5451, SalBow6G4872, SalBow3G1048, SalBow1G3960, SalBow8G1372, SalBow3G0051, SalBow3G1174, SalBow4G0597, SalBow8G1675, SalBow6G0907, SalBow4G1420, SalBow8G5112, SalBow4G1249, SalBow2G3333, SalBow6G4540, SalBow2G0188, SalBow8G4502, SalBow5G3599,
SalBow7G0397, SalBow7G4105, SalBow8G4016, SalBow2G3582, SalBow1G7797, SalBow2G1533, SalBow6G5117, SalBow6G2540, SalBow4G0320, SalBow1G5672, SalBow6G1994

Very long chain elongation (4):
SalBow3G3285 SalBow8G3856 SalBow8G4613 SalBow2G2115

MapMan bin: Lipid metabolism > fatty acid biosynthesis > endoplasmic reticulum-localized fatty acid elongase (FAE) system
Identifier: 5.1.6
Parent bin: Lipid metabolism > fatty acid biosynthesis
Child terms with annotated genes: Lipid metabolism > fatty acid biosynthesis > endoplasmic reticulum-localized fatty acid elongase (FAE) system > fatty acid elongation complex (36); Lipid metabolism > fatty acid biosynthesis > endoplasmic reticulum-localized fatty acid elongase (FAE) system > very long chain fatty acid elongation (4)
